EMBL GEMs Rhodococcus jostii RHA1: Phenylalanine metabolism
Organism: Rhodococcus jostii RHA1
3 reactions and 6 genes.
The model file names no subsystems; reactions are grouped by the subsystem or pathway that their identifiers have in BiGG, VMH, KEGG or MetaCyc, so a group may be only a fragment of its pathway.

1. Phenylacetyl-CoA oxygenase/reductase (PHACOAOR)
   H2 + O2 + Phenylacetyl-CoA -> 1,2-Dihydroxy-1,2-dihydrophenylacetyl-CoA  (cytosol)
   Genes: WP_009475633.1 and WP_009475635.1 and WP_011595542.1 and WP_011595544.1 and WP_050787480.1

2. L-Phenylalanine carboxy-lyase (PHYCBOXL), EC 4.1.1.53
   H+ + L-Phenylalanine -> CO2 + Phenethylamine  (cytosol)

3. Phenethylamine oxidase (PEAMNO), EC 1.4.3.6
   H2O + O2 + Phenethylamine -> Hydrogen peroxide + Ammonium + Phenylacetaldehyde  (cytosol)
   Genes: WP_007296131.1

Genes: WP_007296131.1, WP_009475633.1, WP_009475635.1, WP_011595542.1, WP_011595544.1, WP_050787480.1